Organism: Brassica napus
Source: MapMan bin assignment (PLAZA 5.0)

Genes assigned to this bin (4):
A05p32500 A06p04750 C05p49120 C06p02440

MapMan bin: Photosynthesis > photorespiration > glycine decarboxylase complex > dihydrolipoyl dehydrogenase component L-protein
Identifier: 1.3.4.3
Parent bin: Photosynthesis > photorespiration > glycine decarboxylase complex
